EMBL GEMs Mycobacterium goodii X7B: Fatty Acid Metabolism
Organism: Mycobacterium goodii X7B
11 reactions and 8 genes.
The model file names no subsystems; reactions are grouped by the subsystem or pathway that their identifiers have in BiGG, VMH, KEGG or MetaCyc, so a group may be only a fragment of its pathway.

- H+ + Nicotinamide adenine dinucleotide phosphate - reduced + O2 + Palmitoyl-CoA (n-C16:0CoA) -> 2 H2O + Hexadecenoyl-CoA (n-C16:1CoA) + Nicotinamide adenine dinucleotide phosphate in the cytosol. Palmitoyl CoA desaturase  n C160CoA   n C161CoA (EC 1.14.19.1), encoded by WP_049747815.1.
- H+ + Nicotinamide adenine dinucleotide phosphate - reduced + O2 + Stearoyl-CoA (n-C18:0CoA) -> 2 H2O + Nicotinamide adenine dinucleotide phosphate + Octadecenoyl-CoA (n-C18:1CoA) in the cytosol. Stearoyl CoA desaturase  n C180CoA   n C181CoA (EC 1.14.19.1), encoded by WP_049744867.1 or WP_049745308.1.
- ATP + 7 Coenzyme A + 6 Flavin adenine dinucleotide oxidized + 6 H2O + 6 Nicotinamide adenine dinucleotide + Tetradecanoate (n-C14:0) -> 7 Acetyl-CoA + AMP + 6 Flavin adenine dinucleotide reduced + 6 H+ + 6 Nicotinamide adenine dinucleotide - reduced + Diphosphate in the cytosol. Fatty acid oxidation (tetradecanoate), encoded by WP_049743037.1 and WP_049744915.1 and WP_049744916.1 and WP_049746260.1.
- ATP + 9 Coenzyme A + 7 Flavin adenine dinucleotide oxidized + 8 H2O + 8 Nicotinamide adenine dinucleotide + Octadecenoate (n-C18:1) -> 9 Acetyl-CoA + AMP + 7 Flavin adenine dinucleotide reduced + 8 H+ + 8 Nicotinamide adenine dinucleotide - reduced + Diphosphate in the cytosol. FAO10, encoded by WP_049743037.1 and WP_049744915.1 and WP_049744916.1 and WP_049746260.1.
- ATP + 8 Coenzyme A + 6 Flavin adenine dinucleotide oxidized + 7 H2O + Hexadecenoate (n-C16:1) + 7 Nicotinamide adenine dinucleotide -> 8 Acetyl-CoA + AMP + 6 Flavin adenine dinucleotide reduced + 7 H+ + 7 Nicotinamide adenine dinucleotide - reduced + Diphosphate in the cytosol. FAO11, encoded by WP_049743037.1 and WP_049744915.1 and WP_049744916.1 and WP_049746260.1.
- ATP + 8 Coenzyme A + 7 Flavin adenine dinucleotide oxidized + 7 H2O + Hexadecanoate (n-C16:0) + 7 Nicotinamide adenine dinucleotide -> 8 Acetyl-CoA + AMP + 7 Flavin adenine dinucleotide reduced + 7 H+ + 7 Nicotinamide adenine dinucleotide - reduced + Diphosphate in the cytosol. Fatty acid oxidation (n-C16:0), encoded by WP_049743037.1 and WP_049744915.1 and WP_049744916.1 and WP_049746260.1.
- ATP + 9 Coenzyme A + 8 Flavin adenine dinucleotide oxidized + 8 H2O + 8 Nicotinamide adenine dinucleotide + Octadecanoate (n-C18:0) -> 9 Acetyl-CoA + AMP + 8 Flavin adenine dinucleotide reduced + 8 H+ + 8 Nicotinamide adenine dinucleotide - reduced + Diphosphate in the cytosol. Fatty acid oxidation (octadecanoate), encoded by WP_049743037.1 and WP_049744915.1 and WP_049744916.1 and WP_049746260.1.
- Decanoate (n-C10:0) + 3 H+ + Malonyl-CoA + 2 Nicotinamide adenine dinucleotide phosphate - reduced -> CO2 + Coenzyme A + Dodecanoate (n-C12:0) + H2O + 2 Nicotinamide adenine dinucleotide phosphate in the cytosol. Fatty acid synthase  n C120 (EC 2.3.1.85), no gene assigned.
- 3 H+ + Malonyl-CoA + 2 Nicotinamide adenine dinucleotide phosphate - reduced + Octadecanoate (n-C18:0) -> CO2 + Coenzyme A + H2O + 2 Nicotinamide adenine dinucleotide phosphate + Arachidic acid in the cytosol. FAS200, no gene assigned.
- H+ + Malonyl-CoA -> Acetyl-CoA + CO2 in the cytosol. Malonyl-CoA Decarboxylase cytoplasmic (EC 4.1.1.9), encoded by WP_049747649.1.
- H2O + Phosphatidyl 1D myo inositol -> 1,2-Diacyl-sn-glycerol (dihexadecanoyl, n-C16:0) + H+ + 1D-myo-Inositol 1-phosphate in the cytosol. PLCD, no gene assigned.

Genes: WP_049747815.1, WP_049744867.1, WP_049745308.1, WP_049743037.1, WP_049744915.1, WP_049744916.1, WP_049746260.1, WP_049747649.1